L-leucine biosynthesis in Kordia periserrulae

Class: Amino-acid biosynthesis. Proteins placed by automatic annotation (unreviewed entries).

Sub-pathway: L-leucine from 3-methyl-2-oxobutanoate
Step 2 of 4: 3-isopropylmalate dehydratase (EC 4.2.1.33). Genes: leuD (C8N46_107100, A0A2T6BVJ8), leuC (C8N46_10799, A0A2T6BVK3)
  (2R,3S)-3-isopropylmalate = (2S)-2-isopropylmalate [RHEA:32287]
Step 3 of 4: 3-isopropylmalate dehydrogenase (EC 1.1.1.85). Genes: leuB (C8N46_107101, A0A2T6BVJ2)
  (2R,3S)-3-isopropylmalate + NAD(+) = 4-methyl-2-oxopentanoate + CO2 + NADH [RHEA:32271]
Step 4 of 4: branched-chain-amino-acid transaminase (EC 2.6.1.42). Genes: C8N46_11221 (A0A2T6BRK6)
  L-isoleucine + 2-oxoglutarate = (S)-3-methyl-2-oxopentanoate + L-glutamate [RHEA:24801]
  L-leucine + 2-oxoglutarate = 4-methyl-2-oxopentanoate + L-glutamate [RHEA:18321]
  L-valine + 2-oxoglutarate = 3-methyl-2-oxobutanoate + L-glutamate [RHEA:24813]
Step 4 of 4: branched-chain-amino-acid transaminase (EC 2.6.1.42). Genes: C8N46_109126 (A0A2T6BU94), ilvE (C8N46_106308, A0A2T6BX60)
  L-valine + 2-oxoglutarate = 3-methyl-2-oxobutanoate + L-glutamate [RHEA:24813]
  L-leucine + 2-oxoglutarate = 4-methyl-2-oxopentanoate + L-glutamate [RHEA:18321]
  L-isoleucine + 2-oxoglutarate = (S)-3-methyl-2-oxopentanoate + L-glutamate [RHEA:24801]
